Organism: Triticum aestivum
Source: MapMan bin assignment (PLAZA 5.0)

Genes assigned to this bin (3):
- LOC123044663 (phospholipase A I)
- LOC123052537 (phospholipase A I)
- LOC123188415 (phospholipase A I)

MapMan bin: Lipid metabolism > lipid degradation > phospholipase activities > phospholipase A2 activities > phospholipase A2 (pPLA2-I)
Identifier: 5.7.2.2.2
Parent bin: Lipid metabolism > lipid degradation > phospholipase activities > phospholipase A2 activities
